Organism: Arenibacter nanhaiticus. Proteins placed by automatic annotation (unreviewed entries).

Member: phosphatidylglycerol--prolipoprotein diacylglyceryl transferase (EC 2.5.1.145). Genes: lgt (SAMN04487911_1239, A0A1M6JTB2)
  L-cysteinyl-[prolipoprotein] + a 1,2-diacyl-sn-glycero-3-phospho-(1'-sn-glycerol) = an S-1,2-diacyl-sn-glyceryl-L-cysteinyl-[prolipoprotein] + sn-glycerol 1-phosphate + H(+) [RHEA:56712]

Pathway: lipoprotein biosynthesis (diacylglyceryl transfer) (protein modification) in Arenibacter nanhaiticus.
